Pathway: Galactose metabolism - Psychrosphaera ytuae
KEGG pathway psym00052
Organism: Psychrosphaera ytuae (Prokaryotes > Bacteria > other Gammaproteobacteria > Psychrosphaera)
Genes are placed on KEGG's reference pathway by orthology. The organism may not use every step.
Class: Metabolism > Carbohydrate metabolism

Reactions
- UDP-alpha-D-galactose <=> UDP-glucose. UDP-glucose <=> UDP-alpha-D-galactose (R00291, EC 5.1.3.2). Catalysed by UDP-glucose 4-epimerase: galE (J1N51_03810).
- alpha-D-Glucose <=> alpha-D-Glucose 6-phosphate. ATP + alpha-D-Glucose <=> ADP + alpha-D-Glucose 6-phosphate (R01786, EC 2.7.1.2). Catalysed by glucokinase: J1N51_02540.
- Sucrose => D-Glucose + D-Fructose. Sucrose + H2O <=> D-Fructose + D-Glucose (R00801, EC 3.2.1.20). Catalysed by alpha-glucosidase: J1N51_09555.
- D-Glucose 1-phosphate <=> UDP-glucose. UTP + D-Glucose 1-phosphate <=> Diphosphate + UDP-glucose (R00289, EC 2.7.7.9). Catalysed by UTP--glucose-1-phosphate uridylyltransferase: galU (J1N51_03865).
- D-Glucose 1-phosphate <=> alpha-D-Glucose 6-phosphate (R00959, EC 5.4.2.2). Catalysed by phosphoglucomutase: J1N51_02035.
